Molybdopterin biosynthesis in Spongiibacter nanhainus

Class: Cofactor biosynthesis. Proteins placed by automatic annotation (unreviewed entries).

Member: molybdopterin synthase (EC 2.8.1.12). Genes: moaE (I6N98_09520, A0A7T4QXK1)
  2 [molybdopterin-synthase sulfur-carrier protein]-C-terminal-Gly-aminoethanethioate + cyclic pyranopterin phosphate + H2O = molybdopterin + 2 [molybdopterin-synthase sulfur-carrier protein]-C-terminal Gly-Gly + 2 H(+) [RHEA:26333]
Member: molybdopterin molybdotransferase (EC 2.10.1.1). Genes: I6N98_14210 (A0A7T4QZE4)
  adenylyl-molybdopterin + molybdate = Mo-molybdopterin + AMP + H(+) [RHEA:35047]
Member: GTP 3',8-cyclase (EC 4.1.99.22). Genes: moaA (I6N98_00545, A0A7T4R0Y5)
  GTP + AH2 + S-adenosyl-L-methionine = (8S)-3',8-cyclo-7,8-dihydroguanosine 5'-triphosphate + 5'-deoxyadenosine + L-methionine + A + H(+) [RHEA:49576]
Member: cyclic pyranopterin monophosphate synthase (EC 4.6.1.17). Genes: moaC (I6N98_09530, A0A7T4QXU3)
  (8S)-3',8-cyclo-7,8-dihydroguanosine 5'-triphosphate = cyclic pyranopterin phosphate + diphosphate [RHEA:49580]
Other members. Genes: moaD (I6N98_09525, A0A7T4QXN9), moaB (I6N98_14215, A0A7T4QZA8)
